EMBL GEMs Streptomyces prasinopilosus NRRL B 2711: Fatty acid activation
Organism: Streptomyces prasinopilosus NRRL B 2711
6 reactions and 6 genes.
The model file names no subsystems; reactions are grouped by the subsystem or pathway that their identifiers have in BiGG, VMH, KEGG or MetaCyc, so a group may be only a fragment of its pathway.

1. Fatty acid  CoA ligase  hexadecanoate, EC 6.2.1.3
   ATP + Coenzyme A + Hexadecanoate (n-C16:0) => AMP + Palmitoyl-CoA (n-C16:0CoA) + Diphosphate  (cytosol)
   Genes: WP_055571766.1 or WP_055573618.1 or WP_055575120.1 or WP_055693678.1 or WP_055694225.1 or WP_055694263.1

2. Fatty acid  CoA ligase  hexadecenoate
   ATP + Coenzyme A + Hexadecenoate (n-C16:1) => AMP + Hexadecenoyl-CoA (n-C16:1CoA) + Diphosphate  (cytosol)
   Genes: WP_055571766.1 or WP_055575120.1 or WP_055694225.1

3. Fatty acid  CoA ligase  octadecanoate, EC 6.2.1.3
   ATP + Coenzyme A + Octadecanoate (n-C18:0) => AMP + Diphosphate + Stearoyl-CoA (n-C18:0CoA)  (cytosol)
   Genes: WP_055694225.1

4. Fatty acid  CoA ligase  octadecenoate
   ATP + Coenzyme A + Octadecenoate (n-C18:1) => AMP + Octadecenoyl-CoA (n-C18:1CoA) + Diphosphate  (cytosol)
   Genes: WP_055571766.1 or WP_055575120.1 or WP_055694225.1

5. Fatty-acid--CoA ligase
   ATP + Coenzyme A + Arachidic acid => AMP + Diphosphate + Arachidyl coenzyme A  (cytosol)
   Genes: WP_055694225.1

6. Fatty-acid--CoA ligase (octanoate), EC 6.2.1.3
   ATP + Coenzyme A + Octanoate (n-C8:0) => AMP + Octanoyl-CoA (n-C8:0CoA) + Diphosphate  (cytosol)
   Genes: WP_055694225.1

Genes: WP_055571766.1, WP_055573618.1, WP_055575120.1, WP_055693678.1, WP_055694225.1, WP_055694263.1